A KEGG organism pathway
Organism: Prescottella equi (Prokaryotes > Bacteria > Actinomycetota > Prescottella)
Genes are placed on KEGG's reference pathway by orthology. The organism may not use every step.

Reaction sequence 1:
(1) Decaprenol phosphate + UDP-N-acetyl-D-glucosamine => GlcNAc-pyrophosphoryldecaprenol. UDP-N-acetyl-D-glucosamine + Decaprenol phosphate <=> UMP + GlcNAc-pyrophosphoryldecaprenol (R12075, EC 2.7.8.35). Catalysed by UDP-GlcNAc:undecaprenyl-phosphate/decaprenyl-phosphate GlcNAc-1-phosphate transferase: REQ_17530.
(2) GlcNAc-pyrophosphoryldecaprenol + dTDP-L-rhamnose => Rhamnosyl-N-acetyl-glucosaminyl-decaprenyl diphosphate. dTDP-L-rhamnose + GlcNAc-pyrophosphoryldecaprenol <=> dTDP + Rhamnosyl-N-acetyl-glucosaminyl-decaprenyl diphosphate (R12077, EC 2.4.1.289). Catalysed by N-acetylglucosaminyl-diphospho-decaprenol L-rhamnosyltransferase: REQ_33680.
(3) Rhamnosyl-N-acetyl-glucosaminyl-decaprenyl diphosphate + UDP-alpha-D-galactofuranose => Glycolipid 3. UDP-alpha-D-galactofuranose + Rhamnosyl-N-acetyl-glucosaminyl-decaprenyl diphosphate <=> UDP + Glycolipid 3 (R12078, EC 2.4.1.287). Catalysed by rhamnopyranosyl-N-acetylglucosaminyl-diphospho-decaprenol beta-1,3/1,4-galactofuranosyltransferase: REQ_02490.
(4) Glycolipid 3 => Glycolipid 4. UDP-alpha-D-galactofuranose + Glycolipid 3 <=> UDP + Glycolipid 4 (R12079, EC 2.4.1.287). Catalysed by rhamnopyranosyl-N-acetylglucosaminyl-diphospho-decaprenol beta-1,3/1,4-galactofuranosyltransferase: REQ_02490.
(5) Glycolipid 4 => Glycolipid 5. UDP-alpha-D-galactofuranose + Glycolipid 4 <=> UDP + Glycolipid 5 (R12080, EC 2.4.1.288). Catalysed by galactofuranosylgalactofuranosylrhamnosyl-N-acetylglucosaminyl-diphospho-decaprenol beta-1,5/1,6-galactofuranosyltransferase: REQ_01940, REQ_02470.

Further reactions:
  AGP + Trehalose monomycolate => mAGP. Trehalose monomycolate + AGP <=> alpha,alpha-Trehalose + mAGP (R13278, EC 2.3.1.-). Catalysed by diacylglycerol O-acyltransferase / trehalose O-mycolyltransferase / mycolyltransferase Ag85: REQ_01990, REQ_08890, REQ_09940, REQ_12940, REQ_15690, REQ_20840, REQ_32810, REQ_38570, REQ_39250, REQ_43790.

Other genes on the map:
  REQ_02200: putative integral membrane protein [K13686; EC 2.4.2.46]
  REQ_01970: putative integral membrane protein [K13687; EC 2.4.2.-]
  REQ_20660: putative integral membrane protein [K16647; EC 2.4.2.47]
  REQ_02080: putative indolylacetylinositol arabinosyltransferase [K11386; EC 2.4.2.-]
  REQ_41140: putative integral membrane protein [K16648; EC 2.4.2.-]
  REQ_33700: putative LytR family transcriptional regulator [K27775]

The pathway described above: Arabinogalactan biosynthesis - Mycobacterium - Prescottella equi
KEGG pathway req00572
Class: Metabolism > Glycan biosynthesis and metabolism

Modules complete in this genome:
  Galactofuranan biosynthesis, decaprenyl phosphate + UDP-GlcNAc (+ dTDP-Rha/UDP-Galf) => GL-5 (M00888)
